Dafachronic acid biosynthesis in Austrofundulus limnaeus

Class: Steroid hormone biosynthesis. Proteins placed by automatic annotation (unreviewed entries).

Member: cholesterol 7-desaturase (EC 1.14.19.21). Genes: zgc:92275 (A0A2I4AQW7), LOC106533739 (A0A2I4D073)
  cholesterol + NADPH + O2 + H(+) = 7-dehydrocholesterol + NADP(+) + 2 H2O [RHEA:45024]
  cholesterol + NADH + O2 + H(+) = 7-dehydrocholesterol + NAD(+) + 2 H2O [RHEA:51644]
